Various types of N-glycan biosynthesis - Zalophus californianus (California sea lion)
KEGG pathway zca00513
Organism: Zalophus californianus (California sea lion) (Eukaryotes > Animals > Mammals > Carnivora)
Genes are placed on KEGG's reference pathway by orthology. The organism may not use every step.
Class: Metabolism > Glycan biosynthesis and metabolism

Reactions
(Glc)3 (GlcNAc)2 (Man)9 (PP-Dol)1 + Protein asparagine => Dolichyl diphosphate + (Glc)3 (GlcNAc)2 (Man)9 (Asn)1. Protein asparagine + G00008 <=> Dolichyl diphosphate + G00009 (R05976, EC 2.4.99.18). Catalysed by dolichyl-diphosphooligosaccharide---protein glycosyltransferase subunit 4: 113921472, OST4 (113936905); dolichyl-diphosphooligosaccharide---protein glycosyltransferase: STT3A (113914524), STT3B (113916984); dolichyl-diphosphooligosaccharide---protein glycosyltransferase subunit 1 (ribophorin I): RPN1 (113918356); dolichyl-diphosphooligosaccharide---protein glycosyltransferase subunit 2 (ribophorin II): RPN2 (113937205); dolichyl-diphosphooligosaccharide---protein glycosyltransferase subunit DAD1/OST2: DAD1 (113909070), 113928932; dolichyl-diphosphooligosaccharide---protein glycosyltransferase subunit DDOST/WBP1: DDOST (113911152); dolichyl-diphosphooligosaccharide---protein glycosyltransferase subunit MAGT1/TUSC3: TUSC3 (113925386), MAGT1 (113930948); oligosaccharyltransferase complex subunit OSTC: 113920376, OSTC (113925156), 113925734; transmembrane protein 258: TMEM258 (113914864), 113916195, 113916698; dolichyl-diphosphooligosaccharide--protein glycosyltransferase subunit KCP2: KRTCAP2 (113933604).
(GlcNAc)2 (Man)9 (Asn)1 => (GlcNAc)2 (Man)8 (Asn)1. H2O + G00011 <=> D-Mannose + G10694 (R06722, EC 3.2.1.209). Catalysed by endoplasmic reticulum Man9GlcNAc2 1,2-alpha-mannosidase: 113934586, 113934587.
(GlcNAc)2 (Man)8 (Asn)1 => (GlcNAc)2 (Man)5 (Asn)1. G10694 + 3 H2O <=> G00012 + 3 D-Mannose (R12479, EC 3.2.1.113). Catalysed by mannosyl-oligosaccharide alpha-1,2-mannosidase: MAN1C1 (113923427), MAN1A2 (113924851), MAN1A1 (113926414).
(GlcNAc)2 (Man)5 (Asn)1 => (GlcNAc)3 (Man)5 (Asn)1. UDP-N-acetyl-D-glucosamine + G00012 <=> UDP + G00013 (R05983, EC 2.4.1.101). Catalysed by alpha-1,3-mannosyl-glycoprotein beta-1,2-N-acetylglucosaminyltransferase: MGAT1 (113928948).
(GlcNAc)3 (Man)5 (Asn)1 => (GlcNAc)3 (Man)3 (Asn)1. G00013 + 2 H2O <=> G00014 + 2 alpha-D-Mannose (R05984, EC 3.2.1.114). Catalysed by alpha-mannosidase II: MAN2A2 (113909908), MAN2A1 (113928715).
(GlcNAc)3 (Man)3 (Asn)1 => (GlcNAc)4 (Man)3 (Asn)1. UDP-N-acetyl-D-glucosamine + G00014 <=> UDP + G00015 (R05985, EC 2.4.1.143). Catalysed by alpha-1,6-mannosyl-glycoprotein beta-1,2-N-acetylglucosaminyltransferase: MGAT2 (113908677).
(GlcNAc)4 (Man)3 (Asn)1 => Core fucose. GDP-L-fucose + G00015 <=> GDP + Core fucose (R05988, EC 2.4.1.68). Catalysed by glycoprotein 6-alpha-L-fucosyltransferase: FUT8 (113909706).
Core fucose => (Gal)2 (GlcNAc)4 (LFuc)1 (Man)3 (Asn)1. 2 UDP-D-galactose + Core fucose <=> 2 UDP + G00017 (R05989, EC 2.4.1.38). Catalysed by beta-1,4-galactosyltransferase 1: B4GALT1 (113934251); beta-1,4-galactosyltransferase 2: B4GALT2 (113932173); beta-1,4-galactosyltransferase 3: B4GALT3 (113932203), 113935849.
(GlcNAc)3 (Man)3 (Asn)1 => (GlcNAc)3 (LFuc)1 (Man)3 (Asn)1. GDP-L-fucose + G00014 <=> GDP + G10770 (R09319, EC 2.4.1.68). Catalysed by glycoprotein 6-alpha-L-fucosyltransferase: FUT8.
(Gal)1 (GlcNAc)3 (LFuc)1 (Man)3 (Asn)1 => (Gal)1 (GlcNAc)2 (LFuc)1 (Man)3 (Asn)1. G13057 + H2O <=> N-Acetyl-D-glucosamine + G13058 (R09323, EC 3.2.1.52). Catalysed by hexosaminidase: HEXD (113939543).
UDP-N-acetyl-D-glucosamine + N-Acetyl-D-glucosaminyldiphosphodolichol <=> UDP + N,N'-Chitobiosyldiphosphodolichol (R05970, EC 2.4.1.141). Catalysed by beta-1,4-N-acetylglucosaminyltransferase: ALG13 (113930161); beta-1,4-N-acetylglucosaminyltransferase: ALG14 (113913871).
GDP-D-mannose + N,N'-Chitobiosyldiphosphodolichol <=> GDP + G00003 (R05972, EC 2.4.1.142). Catalysed by beta-1,4-mannosyltransferase: ALG1 (113932990).
GDP-D-mannose + G00003 <=> GDP + G00004 (R05973, EC 2.4.1.132). Catalysed by alpha-1,3/alpha-1,6-mannosyltransferase: ALG2 (113934424).
UDP-N-acetyl-D-glucosamine + G00015 <=> UDP + G00020 (R05987, EC 2.4.1.145). Catalysed by alpha-1,3-mannosylglycoprotein beta-1,4-N-acetylglucosaminyltransferase A/B: MGAT4D (113924905), MGAT4B (113929393), MGAT4A (113937080).
G00005 + GDP-D-mannose <=> G10526 + GDP (R06127, EC 2.4.1.131). Catalysed by alpha-1,2-mannosyltransferase: ALG11 (113920184).
G10526 + GDP-D-mannose <=> G00006 + GDP (R06128, EC 2.4.1.131). Catalysed by alpha-1,2-mannosyltransferase: ALG11.
GDP-D-mannose + G00004 <=> GDP + G00005 (R06238, EC 2.4.1.257). Catalysed by alpha-1,3/alpha-1,6-mannosyltransferase: ALG2.
Dolichyl phosphate D-mannose + G00006 <=> Dolichyl phosphate + G10595 (R06258, EC 2.4.1.258). Catalysed by alpha-1,3-mannosyltransferase: ALG3 (113916697).
Dolichyl phosphate D-mannose + G10596 <=> Dolichyl phosphate + G10597 (R06260, EC 2.4.1.260). Catalysed by alpha-1,6-mannosyltransferase: ALG12 (113921767).
Dolichyl phosphate D-mannose + G10597 <=> Dolichyl phosphate + G00007 (R06261, EC 2.4.1.261). Catalysed by alpha-1,2-mannosyltransferase: ALG9 (113915005).

Interactions and regulation (reference wiring, genes placed by orthology)
113934586 [MAN1B]/113934587 [MAN1B] is linked to MAN1C1/MAN1A2/MAN1A1 (relation type not given).
MAN1C1/MAN1A2/MAN1A1 is linked to MGAT1 (relation type not given).
MGAT1 is linked to MAN2A2/MAN2A1 (relation type not given).
MAN2A2/MAN2A1 is linked to MGAT2 (relation type not given).

Other genes on the map
ST3GAL3 (113936977): CMP-N-acetylneuraminate-beta-1,4-galactoside alpha-2,3-sialyltransferase isoform X1 [K00781; EC 2.4.3.6]
B4GALNT3 (113923158): beta-1,4-N-acetylgalactosaminyltransferase 3 isoform X1 [K09656; EC 2.4.1.244]
B4GALNT4 (113914397): LOW QUALITY PROTEIN: N-acetyl-beta-glucosaminyl-glycoprotein 4-beta-N-acetylgalactosaminyltransferase 1 [K09657; EC 2.4.1.244]
CHST8 (113935913): carbohydrate 4-sulfotransferase 8 [K09672; EC 2.8.2.-]
CHST9 (113913080): carbohydrate 4-sulfotransferase 9 [K09673; EC 2.8.2.-]
HEXA (113909532): beta-hexosaminidase subunit alpha [K12373; EC 3.2.1.52]
HEXB (113928544): beta-hexosaminidase subunit beta [K12373; EC 3.2.1.52]
MGAT4C (113923149): alpha-1,3-mannosyl-glycoprotein 4-beta-N-acetylglucosaminyltransferase C [K13748; EC 2.4.1.201, 2.4.1.145]

Modules complete in this genome
N-glycosylation by oligosaccharyltransferase (M00072)
